Organism: Paecilomyces variotii No. 5. Proteins placed by automatic annotation (unreviewed entries).

Sub-pathway: alpha-D-mannose 1-phosphate from D-fructose 6-phosphate
Step 1 of 2: mannose-6-phosphate isomerase (EC 5.3.1.8). Genes: PVAR5_3773 (V5FD69), PVAR5_2099 (V5FNI2)
  D-mannose 6-phosphate = D-fructose 6-phosphate [RHEA:12356]
Step 2 of 2: phosphomannomutase (EC 5.4.2.8). Genes: PVAR5_2140 (V5FAR3)
  alpha-D-mannose 1-phosphate = D-mannose 6-phosphate [RHEA:11140]

Sub-pathway: GDP-alpha-D-mannose from alpha-D-mannose 1-phosphate (GTP route)
Step 1 of 1: mannose-1-phosphate guanylyltransferase (EC 2.7.7.13). Genes: PVAR5_5737 (V5FYA9)
  alpha-D-mannose 1-phosphate + GTP + H(+) = GDP-alpha-D-mannose + diphosphate [RHEA:15229]

Pathway: GDP-alpha-D-mannose biosynthesis (nucleotide-sugar biosynthesis) in Paecilomyces variotii No. 5.
